Gluconeogenesis in Natronosporangium hydrolyticum

Class: Carbohydrate biosynthesis. Proteins placed by automatic annotation (unreviewed entries).

Member: phosphoenolpyruvate carboxykinase (GTP) (EC 4.1.1.32). Genes: pckG (JQS43_02620, A0A895YGT6)
  oxaloacetate + GTP = phosphoenolpyruvate + GDP + CO2 [RHEA:10388]
Member: fructose-bisphosphatase (EC 3.1.3.11). Genes: glpX (JQS43_02665, A0A895YBT7)
  beta-D-fructose 1,6-bisphosphate + H2O = beta-D-fructose 6-phosphate + phosphate [RHEA:11064]
Member: triose-phosphate isomerase (EC 5.3.1.1). Genes: tpiA (JQS43_14815, A0A895YFI2)
  D-glyceraldehyde 3-phosphate = dihydroxyacetone phosphate [RHEA:18585]
